One subsystem of EMBL GEMs Tissierella creatinophila DSM 6911, a genome-scale metabolic model of Tissierella creatinophila DSM 6911: 5 reactions and 1 gene.
The model file names no subsystems; reactions are grouped by the subsystem or pathway that their identifiers have in BiGG, VMH, KEGG or MetaCyc, so a group may be only a fragment of its pathway.

reaction | equation | compartment | EC | gene rule | PMID
Arsenate transporter (extracellular to periplasm) | Arsenate [extracellular space] ⇌ Arsenate [periplasm] | several | - | WP_075724361.1 | -
Butanol transport via diffusion (extracellular to periplasm) | Butanol [extracellular space] ⇌ Butanol [periplasm] | several | - | WP_075724361.1 | -
Guanine transport via diffusion (extracellular to periplasm) | Guanine [extracellular space] ⇌ Guanine [periplasm] | several | - | WP_075724361.1 | -
Oxalate:Formate antiporter (extracellular to periplasm) | Oxalate [extracellular space] ⇌ Oxalate [periplasm] | several | - | WP_075724361.1 | -
Toluene  outer membrane porin transport | Toluene [extracellular space] ⇌ Toluene [periplasm] | several | - | WP_075724361.1 | -

Subsystem: Transport, Outer Membrane